16S rRNA modification in Pseudooceanicola algae Lw-13e

Genome GCF_003590145.2 (Alphaproteobacteria); 12 of 16 orthologous groups present.

- RsmA, 16S rRNA A1518 and A1519 N6-dimethyltransferase RsmA/KsgA/DIM1 (COG0030; EC 2.1.1.182): PSAL_RS03855 (WP_119839966.1, 280 aa)
- RsmB, 16S rRNA C967 or C1407 C5-methylase, RsmB/RsmF family (COG0144; EC 2.1.1.176): PSAL_RS03555 (WP_119839915.1, 388 aa), PSAL_RS14495 (WP_119839283.1, 459 aa)
- RsmC, 16S rRNA G1207 or 23S rRNA G1835 methylase RsmC/RlmG (COG2813; EC 2.1.1.172;EC 2.1.1.174): PSAL_RS11775 (WP_119838581.1, 351 aa)
- RsmD, 16S rRNA G966 N2-methylase RsmD (COG0742; EC 2.1.1.171): PSAL_RS15265 (WP_119839415.1, 186 aa)
- RsmE, 16S rRNA U1498 N3-methylase RsmE (COG1385; EC 2.1.1.193): PSAL_RS09845 (WP_119837872.1, 248 aa)
- RsmG, 16S rRNA G527 N7-methylase RsmG (COG0357; EC 2.1.1.170): PSAL_RS13635 (WP_119841165.1, 203 aa)
- RmsH, 16S rRNA C1402 N4-methylase RsmH (COG0275; EC 2.1.1.199): PSAL_RS02130 (WP_119839715.1, 339 aa)
- RsmI, 16S rRNA C1402 (ribose-2'-O) methylase RsmI (COG0313; EC 2.1.1.198): PSAL_RS00365 (WP_119839153.1, 287 aa)
- RimM, 16S rRNA maturation factor RimM (COG0806): PSAL_RS11560 (WP_231388498.1, 179 aa)
- RsuA, 16S rRNA U516 or 23S rRNA U2605 pseudouridylate synthase RsuA (COG1187; EC 5.4.99.19): PSAL_RS06255 (WP_119840646.1, 185 aa), PSAL_RS08145 (WP_119838927.1, 407 aa)
- YbeY, 16S rRNA maturation RNase YbeY (COG0319): PSAL_RS15760 (WP_119838247.1, 172 aa)
- RlmE, 16S rRNA U1369 methylase RlmE/FtsJ (COG0293): PSAL_RS04075 (WP_119840002.1, 243 aa)
Not found in this genome: IMP4 (COG2136), Nop10 (COG2260), Tsr3 (COG2042), GAR1 (COG3277)
